Glycine and Serine Metabolism in Microbacterium ketosireducens DSM 12510
Subsystem of EMBL GEMs Microbacterium ketosireducens DSM 12510, a genome-scale metabolic model of Microbacterium ketosireducens DSM 12510. It holds 10 reactions and 11 genes.
The model file names no subsystems; reactions are grouped by the subsystem or pathway that their identifiers have in BiGG, VMH, KEGG or MetaCyc, so a group may be only a fragment of its pathway.

reaction | equation | compartment | EC | gene rule | PMID
DSERDHr: D-serine dehydrogenase | NADP+ + D-Serine <=> 2-Aminomalonate semialdehyde + H+ + NADPH | cytosol | - | WP_045274798.1 or WP_045275614.1 | -
LSERDHr: L-serine dehydrogenase | NADP+ + L-Serine <=> 2-Aminomalonate semialdehyde + H+ + NADPH | cytosol | 1.1.1.276 | WP_045274798.1 or WP_045275614.1 | -
GLYCK2: Glycerate kinase | ATP + (R)-Glycerate => D-Glycerate 2-phosphate + ADP + H+ | cytosol | 2.7.1.31 | WP_045274958.1 | -
PGCD: Phosphoglycerate dehydrogenase | 3-Phospho-D-glycerate + NAD+ => 3-Phosphohydroxypyruvate + H+ + NADH | cytosol | 1.1.1.95 | WP_045275698.1 or WP_045276292.1 | -
PSERT: Phosphoserine transaminase | 3-Phosphohydroxypyruvate + L-Glutamate => 2-Oxoglutarate + O-Phospho-L-serine | cytosol | 2.6.1.52 | WP_045275149.1 | -
PSP_L: Phosphoserine phosphatase (L-serine) | H2O + O-Phospho-L-serine => Phosphate + L-Serine | cytosol | 3.1.3.3 | WP_045276967.1 | -
GHMT2r: Glycine hydroxymethyltransferase, reversible | L-Serine + 5,6,7,8-Tetrahydrofolate <=> Glycine + H2O + 5,10-Methylenetetrahydrofolate | cytosol | 2.1.2.1 | WP_045275849.1 | -
SERD_L: L-serine deaminase | L-Serine => Ammonium + Pyruvate | cytosol | 4.3.1.19 | WP_045275786.1 or WP_045276438.1 | -
SERD_D: D-serine deaminase | D-Serine => Ammonium + Pyruvate | cytosol | 4.3.1.18 | WP_045276438.1 | -
THRD: L-threonine dehydrogenase | NAD+ + L-Threonine => L-2-Amino-3-oxobutanoate + H+ + NADH | cytosol | 1.1.1.103 | WP_045277174.1 | -